A KEGG organism pathway
Organism: Mesomycoplasma moatsii (Prokaryotes > Bacteria > Mycoplasmatota > Mesomycoplasma)
Genes are placed on KEGG's reference pathway by orthology. The organism may not use every step.

## Reaction sequence 1 (genes listed for only part of it)
1. alpha-D-Glucose => alpha-D-Glucose 6-phosphate. Reaction R01786 or R02189 or R09085. No gene is listed for this step.
2. alpha-D-Glucose 6-phosphate <=> D-Fructose 6-phosphate (R13199, EC 5.3.1.9). Catalysed by glucose-6-phosphate isomerase: V5E84_02975.
3. D-Fructose 6-phosphate => D-Fructose 1,6-bisphosphate. ATP + D-Fructose 6-phosphate <=> ADP + D-Fructose 1,6-bisphosphate (R00756, EC 2.7.1.11). Catalysed by 6-phosphofructokinase 1: pfkA (V5E84_00495).
4. D-Fructose 1,6-bisphosphate <=> Glycerone phosphate + D-Glyceraldehyde 3-phosphate (R01068, EC 4.1.2.13). Catalysed by fructose-bisphosphate aldolase, class II: fba (V5E84_02220).
5. Glycerone phosphate <=> D-Glyceraldehyde 3-phosphate. D-Glyceraldehyde 3-phosphate <=> Glycerone phosphate (R01015, EC 5.3.1.1). Catalysed by triosephosphate isomerase (TIM): tpiA (V5E84_00490).
6. D-Glyceraldehyde 3-phosphate <=> 3-Phospho-D-glyceroyl phosphate. D-Glyceraldehyde 3-phosphate + Orthophosphate + NAD+ <=> 3-Phospho-D-glyceroyl phosphate + NADH + H+ (R01061, EC 1.2.1.12). Catalysed by glyceraldehyde 3-phosphate dehydrogenase (phosphorylating): gap (V5E84_01725).
7. 3-Phospho-D-glyceroyl phosphate <=> 3-Phospho-D-glycerate. ATP + 3-Phospho-D-glycerate <=> ADP + 3-Phospho-D-glyceroyl phosphate (R01512, EC 2.7.2.3). Catalysed by phosphoglycerate kinase: V5E84_02475.
8. 3-Phospho-D-glycerate <=> 2-Phospho-D-glycerate. 2-Phospho-D-glycerate <=> 3-Phospho-D-glycerate (R01518, EC 5.4.2.12). Catalysed by 2,3-bisphosphoglycerate-independent phosphoglycerate mutase: gpmI (V5E84_01295).
9. 2-Phospho-D-glycerate <=> Phosphoenolpyruvate. Reaction R00658. No gene is listed for this step.
10. Phosphoenolpyruvate => Pyruvate. ATP + Pyruvate <=> ADP + Phosphoenolpyruvate (R00200, EC 2.7.1.40). Catalysed by pyruvate kinase: pyk (V5E84_00890).

## Further reactions
* Enzyme N6-(dihydrolipoyl)lysine <=> Enzyme N6-(lipoyl)lysine. Enzyme N6-(dihydrolipoyl)lysine + NAD+ <=> Enzyme N6-(lipoyl)lysine + NADH + H+ (R07618, EC 1.8.1.4). Catalysed by dihydrolipoyl dehydrogenase: V5E84_01355.
* alpha-D-Glucose 6-phosphate <=> beta-D-Glucose 6-phosphate (R02739, EC 5.3.1.9). Catalysed by glucose-6-phosphate isomerase: V5E84_02975.
* alpha-D-Glucose 6-phosphate <=> beta-D-Fructose 6-phosphate (R02740, EC 5.3.1.9). Catalysed by glucose-6-phosphate isomerase: V5E84_02975.
* D-Glyceraldehyde 3-phosphate => 3-Phospho-D-glycerate. D-Glyceraldehyde 3-phosphate + NADP+ + H2O <=> 3-Phospho-D-glycerate + NADPH + H+ (R01058, EC 1.2.1.9). Catalysed by glyceraldehyde-3-phosphate dehydrogenase (NADP+): V5E84_02440.
* (S)-Lactate <=> Pyruvate. (S)-Lactate + NAD+ <=> Pyruvate + NADH + H+ (R00703, EC 1.1.1.27). Catalysed by L-lactate dehydrogenase: V5E84_02225.
* D-Glucose 1-phosphate <=> alpha-D-Glucose 6-phosphate (R00959, EC 5.4.2.2). Catalysed by phosphoglucomutase: V5E84_00565.
* D-Glucose => alpha-D-Glucose 6-phosphate. Protein N(pi)-phospho-L-histidine + D-Glucose <=> Protein histidine + alpha-D-Glucose 6-phosphate (R02738, EC 2.7.1.199). Catalysed by sugar PTS system EIIA component: V5E84_01700; glucose PTS system EIICBA or EIICB component: V5E84_01405, V5E84_01695.
* Salicin => Salicin 6-phosphate. Protein N(pi)-phospho-L-histidine + Salicin <=> Protein histidine + Salicin 6-phosphate (R04394, EC 2.7.1.-). Catalysed by sugar PTS system EIIA component: V5E84_01700.
* Salicin 6-phosphate => beta-D-Glucose 6-phosphate. Salicin 6-phosphate + H2O <=> Salicyl alcohol + beta-D-Glucose 6-phosphate (R05134, EC 3.2.1.86). Catalysed by 6-phospho-beta-glucosidase: V5E84_02420.
* Arbutin => Arbutin 6-phosphate. Protein N(pi)-phospho-L-histidine + Arbutin <=> Protein histidine + Arbutin 6-phosphate (R05132, EC 2.7.1.-). Catalysed by sugar PTS system EIIA component: V5E84_01700.
* Arbutin 6-phosphate => beta-D-Glucose 6-phosphate. Arbutin 6-phosphate + H2O <=> Hydroquinone + beta-D-Glucose 6-phosphate (R05133, EC 3.2.1.86). Catalysed by 6-phospho-beta-glucosidase: V5E84_02420.

## Compounds on the reference map, across all species
Pyruvate; Acetyl-CoA; D-Glucose; Acetate; Oxaloacetate; Thiamin diphosphate; Phosphoenolpyruvate; Acetaldehyde; D-Fructose 6-phosphate; D-Glucose 1-phosphate; Glycerone phosphate; D-Glyceraldehyde 3-phosphate; (S)-Lactate; 3-Phospho-D-glycerate; beta-D-Glucose; 3-Phospho-D-glyceroyl phosphate; alpha-D-Glucose; D-Fructose 1,6-bisphosphate; Ethanol; 2-Phospho-D-glycerate; alpha-D-Glucose 6-phosphate; 2,3-Bisphospho-D-glycerate; beta-D-Glucose 6-phosphate; Salicin; 2-(alpha-Hydroxyethyl)thiamine diphosphate; Arbutin; Arbutin 6-phosphate; Salicin 6-phosphate; Enzyme N6-(lipoyl)lysine; Enzyme N6-(dihydrolipoyl)lysine; [Dihydrolipoyllysine-residue acetyltransferase] S-acetyldihydrolipoyllysine

This pathway is Glycolysis / Gluconeogenesis - Mesomycoplasma moatsii.
KEGG pathway mmoa00010
Class: Metabolism > Carbohydrate metabolism

Glycolysis is the process of converting glucose into pyruvate and generating small amounts of ATP (energy) and NADH (reducing power). It is a central pathway that produces important precursor metabolites: six-carbon compounds of glucose-6P and fructose-6P and three-carbon compounds of glycerone-P, glyceraldehyde-3P, glycerate-3P, phosphoenolpyruvate, and pyruvate. Acetyl-CoA, another important precursor metabolite, is produced by oxidative decarboxylation of pyruvate. When the enzyme genes of this pathway are examined in completely sequenced genomes, the reaction steps of three-carbon compounds from glycerone-P to pyruvate form a conserved core module, which is found in almost all organisms and which sometimes contains operon structures in bacterial genomes. Gluconeogenesis is a synthesis pathway of glucose from noncarbohydrate precursors. It is essentially a reversal of glycolysis with minor variations of alternative paths.

## Related pathways
* Citrate cycle (TCA cycle); Pentose phosphate pathway; Starch and sucrose metabolism; Pyruvate metabolism; Propanoate metabolism; Carbon fixation by Calvin cycle
